# Caprolactam degradation - Vibrio owensii
KEGG pathway vow00930
Organism: Vibrio owensii (Prokaryotes > Bacteria > other Gammaproteobacteria > Vibrio)
Projected from a reference pathway through KEGG orthologs, so not all of it need apply to this organism.
Class: Metabolism > Xenobiotics biodegradation and metabolism

## Reactions
- 5-Carboxy-2-pentenoyl-CoA => (3S)-3-Hydroxyadipyl-CoA. 5-Carboxy-2-pentenoyl-CoA + H2O <=> (3S)-3-Hydroxyadipyl-CoA (R06942, EC 4.2.1.17). Catalysed by 3-hydroxyacyl-CoA dehydrogenase / enoyl-CoA hydratase / 3-hydroxybutyryl-CoA epimerase: A9237_13040; 3-hydroxyacyl-CoA dehydrogenase / enoyl-CoA hydratase / 3-hydroxybutyryl-CoA epimerase / enoyl-CoA isomerase: A9237_08440.
- (3S)-3-Hydroxyadipyl-CoA => 3-Oxoadipyl-CoA. (3S)-3-Hydroxyadipyl-CoA + NAD+ <=> 3-Oxoadipyl-CoA + NADH + H+ (R06941, EC 1.1.1.35). Catalysed by 3-hydroxyacyl-CoA dehydrogenase / enoyl-CoA hydratase / 3-hydroxybutyryl-CoA epimerase: A9237_13040; 3-hydroxyacyl-CoA dehydrogenase / enoyl-CoA hydratase / 3-hydroxybutyryl-CoA epimerase / enoyl-CoA isomerase: A9237_08440.
